A KEGG organism pathway
Organism: Hydrogenimonas thermophila (Prokaryotes > Bacteria > Campylobacterota > Hydrogenimonas)
The steps and any description are KEGG's general ones. This genome's genes are matched to them by orthology.

## Reactions
* Phenol => 4-Hydroxybenzoate. 4-Hydroxybenzoate <=> Phenol + CO2 (R01238, EC 4.1.1.61). Catalysed by flavin prenyltransferase: RZR91_06810.
* Benzonitrile => Benzoate. Benzonitrile + 2 H2O <=> Benzoate + Ammonia (R05591, EC 3.5.5.1). Catalysed by nitrilase: RZR91_09885.

The pathway described above: Aminobenzoate degradation - Hydrogenimonas thermophila
KEGG pathway htm00627
Class: Metabolism > Xenobiotics biodegradation and metabolism
